# RNA processing > RNA 3'-end processing > mRNA polyadenylation > Cleavage Stimulatory Factor (CstF) complex > component ESP1

Organism: Oryza sativa ssp. japonica
Source: MapMan bin assignment (PLAZA 5.0)

Genes assigned to this bin (1):
- LOC4339300 (cleavage stimulating factor 64)

Identifier: 16.3.1.3.4
Parent bin: RNA processing > RNA 3'-end processing > mRNA polyadenylation > Cleavage Stimulatory Factor (CstF) complex
